Organism: Zophobihabitans entericus IPMB12, genome GCF_011745665.1 (Gammaproteobacteria); 1 of 6 orthologous groups of one pathway present.

- RnfB, Na+-translocating ferredoxin:NAD+ oxidoreductase RNF, RnfB subunit (COG2878; EC 7.2.1.2): IPMB12_RS00530 (WP_166913901.1, 137 aa)
Not found in this genome: RnfA (COG4657), RnfC (COG4656), RnfD (COG4658), RnfE (COG4660), RnfG (COG4659)

Pathway or system: Na+-translocating Fd:NADH oxidoreductase.
